2-dehydro-3-deoxy-D-gluconate degradation in Pantoea conspicua

Class: Carbohydrate acid metabolism. Proteins placed by automatic annotation (unreviewed entries).

Sub-pathway: D-glyceraldehyde 3-phosphate and pyruvate from 2-dehydro-3-deoxy-D-gluconate
Step 2 of 2: 2-dehydro-3-deoxy-phosphogluconate aldolase (EC 4.1.2.14); 2-dehydro-3-deoxy-phosphogluconate/2-dehydro-3-deoxy-6-phosphogalactonate aldolase (EC 4.1.2.55). Genes: HA41_05775 (A0A1X1BZ71)
  2-dehydro-3-deoxy-6-phospho-D-gluconate = D-glyceraldehyde 3-phosphate + pyruvate [RHEA:17089]
